L-cysteine biosynthesis in Candidatus Frankia alpina

Class: Amino-acid biosynthesis. Proteins placed by automatic annotation (unreviewed entries).

Sub-pathway: L-cysteine from L-homocysteine and L-serine
Step 1 of 2: cystathionine beta-synthase (EC 4.2.1.22). Genes: E7Y31_18080 (A0A4S5DIR8)
  L-homocysteine + L-serine = L,L-cystathionine + H2O [RHEA:10112]
